One subsystem of EMBL GEMs Mycobacterium bacteremicum DSM 45578, a genome-scale metabolic model of Mycobacterium bacteremicum DSM 45578: 34 reactions and 24 genes.
The model file names no subsystems; reactions are grouped by the subsystem or pathway that their identifiers have in BiGG, VMH, KEGG or MetaCyc, so a group may be only a fragment of its pathway.

- 4-Aminobutanoate [extracellular space] + H+ [extracellular space] <-> 4-Aminobutanoate [cytosol] + H+ [cytosol]. 4 aminobutyrate reversible transport in via proton symport, encoded by WP_083055380.1.
- Acetaldehyde [extracellular space] <-> Acetaldehyde [cytosol]. Acetaldehyde reversible transport, spontaneous (no gene).
- 2-Oxoglutarate [cytosol] + L-Malate [extracellular space] <-> L-Malate [cytosol] + 2-Oxoglutarate [extracellular space]. Alpha ketoglutaratemalate transporter, encoded by WP_083056300.1.
- L-Alanine [extracellular space] + H+ [extracellular space] <-> L-Alanine [cytosol] + H+ [cytosol]. L alanine reversible transport via proton symport, encoded by WP_083058062.1 or WP_083061414.1.
- D Arabinose [extracellular space] <-> D Arabinose [cytosol]. D arabinose reversible transport, no gene assigned.
- L-Arginine [extracellular space] + H+ [extracellular space] -> L-Arginine [cytosol] + H+ [cytosol]. L arganine reversible transport via proton symport, encoded by WP_083058062.1 or WP_083061692.1.
- L-Arginine [extracellular space] <-> L-Arginine [cytosol]. ARGtiDF, encoded by WP_083059441.1.
- Butyrate (n-C4:0) [extracellular space] + H+ [extracellular space] <-> Butyrate (n-C4:0) [cytosol] + H+ [cytosol]. Butyrate transport via proton symport, reversible, no gene assigned.
- Benzoate [extracellular space] <-> Benzoate [cytosol]. Benzoate transport (diffusion), spontaneous (no gene).
- CO2 [extracellular space] <-> CO2 [cytosol]. CO2 transporter via diffusion, spontaneous (no gene).
- Deoxyadenosine [extracellular space] + H+ [extracellular space] -> Deoxyadenosine [cytosol] + H+ [cytosol]. Deoxyadenosine transport in via proton symport, encoded by WP_083058206.1.
- H+ [extracellular space] + D-Lactate [extracellular space] <-> H+ [cytosol] + D-Lactate [cytosol]. D lactate transport via proton symport, no gene assigned.
- D-Glyceraldehyde [extracellular space] <-> D-Glyceraldehyde [cytosol]. Glyceraldehyde facilitated diffusion, encoded by WP_083055619.1.
- Glycerol [cytosol] <-> Glycerol [extracellular space]. Glycerol transport via channel, encoded by WP_083055619.1.
- Glycine [extracellular space] + H+ [extracellular space] <-> Glycine [cytosol] + H+ [cytosol]. Glycine reversible transport via proton symport, encoded by WP_083058062.1.
- Guanosine [extracellular space] + H+ [extracellular space] -> Guanosine [cytosol] + H+ [cytosol]. Guanosine transport in via proton symport, encoded by WP_083058206.1.
- Guanine [extracellular space] + H+ [extracellular space] -> Guanine [cytosol] + H+ [cytosol]. Guanine reversible transport via proton symport, encoded by WP_083055805.1.
- H2O [extracellular space] <-> H2O [cytosol]. H2O transport via diffusion, spontaneous (no gene).
- Hydrogen sulfide [extracellular space] <-> Hydrogen sulfide [cytosol]. H2St, spontaneous (no gene).
- H+ [extracellular space] + Hypoxanthine [extracellular space] -> H+ [cytosol] + Hypoxanthine [cytosol]. Hypoxanthine reversible transport via proton symport, encoded by WP_083055805.1.
- H+ [extracellular space] + Potassium [extracellular space] -> H+ [cytosol] + Potassium [cytosol]. Potassium reversible transport  via proton symport, encoded by WP_083056399.1 or WP_083060525.1.
- L-Lysine [extracellular space] <-> L-Lysine [cytosol]. LYStiDF, encoded by WP_083059441.1.
- Sodium [cytosol] + H+ [extracellular space] -> H+ [cytosol] + Sodium [extracellular space]. Sodium proton antiporter  HNA is 11, encoded by WP_083059415.1 or WP_083060300.1 or WP_083060303.1 or WP_083060304.1 or WP_083060354.1 or WP_083062138.1 or WP_083062272.1.
- Ammonium [extracellular space] <-> Ammonium [cytosol]. Ammonia reversible transport, encoded by WP_083060901.1 (can also be spontaneous).
- Nitric oxide [extracellular space] <-> Nitric oxide [cytosol]. NO transport (diffusion), no gene assigned.
- O2 [extracellular space] <-> O2 [cytosol]. O2 transport  diffusion, spontaneous (no gene).
- Ornithine [extracellular space] <-> Ornithine [cytosol]. Ornithine transport via diffusion, encoded by WP_083059441.1.
- H+ [extracellular space] + (R)-Pantothenate [extracellular space] <-> H+ [cytosol] + (R)-Pantothenate [cytosol]. Pantothenate reversible transport via proton symport, encoded by WP_083059964.1.
- Sodium [extracellular space] + (R)-Pantothenate [extracellular space] <-> Sodium [cytosol] + (R)-Pantothenate [cytosol]. Pantothenate sodium symporter, encoded by WP_083060491.1.
- H+ [extracellular space] + L-Proline [extracellular space] <-> H+ [cytosol] + L-Proline [cytosol]. L proline reversible transport via proton symport, encoded by WP_083055673.1.
- Spermidine [cytosol] + H+ [extracellular space] -> H+ [cytosol] + Spermidine [extracellular space]. Spermidine transport out via proton antiport, encoded by WP_083061585.1.
- H+ [extracellular space] + Succinate [extracellular space] <-> H+ [cytosol] + Succinate [cytosol]. Succinate transport via proton symport, encoded by WP_083061400.1.
- Urea [extracellular space] <-> Urea [cytosol]. Urea transport via facilitate diffusion, encoded by WP_083055619.1.
- H+ [extracellular space] + Xanthosine [extracellular space] <-> H+ [cytosol] + Xanthosine [cytosol]. Xanthosine transport in via proton symport, encoded by WP_083058206.1.

Genes: WP_083055380.1, WP_083056300.1, WP_083058062.1, WP_083061414.1, WP_083061692.1, WP_083059441.1, WP_083058206.1, WP_083055619.1, WP_083055805.1, WP_083056399.1, WP_083060525.1, WP_083059415.1, WP_083060300.1, WP_083060303.1, WP_083060304.1, WP_083060354.1, WP_083062138.1, WP_083062272.1, WP_083060901.1, WP_083059964.1, WP_083060491.1, WP_083055673.1, WP_083061585.1, WP_083061400.1

Subsystem: Transport, extracellular